# RNA degradation - Dyella thailandensis
KEGG pathway dtd03018
Organism: Dyella thailandensis (Prokaryotes > Bacteria > other Gammaproteobacteria > Dyella)
Derived from the reference map by orthology, which does not show that the pathway is active here.
Only part of this genome's gene assignments is listed here.
Class: Genetic Information Processing > Folding, sorting and degradation

The correct processing, quality control and turnover of cellular RNA molecules are critical to many aspects in the expression of genetic information. In eukaryotes, two major pathways of mRNA decay exist and both pathways are initiated by poly(A) shortening of the mRNA. In the 5' to 3' pathway, this is followed by decapping which then permits the 5' to 3' exonucleolytic degradation of transcripts. In the 3' to 5' pathway, the exosome, a large multisubunit complex, plays a key role. The exosome exists in archaeal cells, too. In bacteria, endoribonuclease E, a key enzyme involved in RNA decay and processing, organizes a protein complex called degradosome. RNase E or R interacts with the phosphate-dependent exoribonuclease polynucleotide phosphorylase, DEAD-box helicases, and additional factors in the RNA-degrading complex.

Genes
* rho (ACQVBX_13150): transcription termination factor Rho [K03628]
* dnaK (ACQVBX_06535): molecular chaperone DnaK [K04043]
* groL (ACQVBX_16730): chaperonin GroEL [K04077; EC 5.6.1.7]
